MapMan bin: Phytohormone action > strigolactone > perception and signal transduction > signal modulator (SMXL)
Species: Oryza sativa ssp. indica
Database: MapMan bin assignment (PLAZA 5.0)
Identifier: 11.9.2.3
Parent bin: Phytohormone action > strigolactone > perception and signal transduction

Genes assigned to this bin (6):
- OsR498G0408544300.01
- OsR498G1119284300.01
- OsR498G0815549800.01
- OsR498G0203754200.01
- OsR498G1119446100.01
- OsR498G0204911800.01
